Gravity sensing and statolith sedimentation

Organism: Musa acuminata
Source: Plant Reactome R-MAC-9924494; GO: gravitropism (GO:0009630)

Inferred computationally, by protein orthology, from the curated rice pathway; names of forms and residue numbers follow that pathway's proteins.

Part of: Root gravitropism; Shoot gravitropism: development, growth, and architecture of shoot in response to gravity

Steps (the source gives no order; links and order are inferred where one step's product is used by another):

Step 1. PIN2 [endosome] PIN2 [plasma membrane]
Equation: PIN2 (Ma01_g09070) [endosome] → Ma01_g09070 [plasma membrane]
Positive regulators: Homologues of VLN2 [cytosol]
Where:
  Homologues of VLN2 = any of VLN2 (Ma11_g05890), VLN2 (Ma10_g02720), VLN2 (Ma08_g22900), VLN2 (Ma03_g08480), VLN2 (Ma05_g08010)
Next: step 2

Step 2. Auxin efflux transport (plasma membrane)
Equation: IAA(-) [cytosol] → IAA(-) [periplasmic space]
Enzyme or catalyst: Ma01_g09070 [plasma membrane]
Where:
  IAA(-) = indole-3-acetate
Follows, from another pathway: Polar auxin transport

Members (6): Ma01_g09070, Ma03_g08480, Ma05_g08010, Ma08_g22900, Ma10_g02720, Ma11_g05890